Organism: candidate division MSBL1 archaeon SCGC-AAA261F19. Proteins placed by automatic annotation (unreviewed entries).

Sub-pathway: UDP-N-acetyl-alpha-D-glucosamine from N-acetyl-alpha-D-glucosamine 1-phosphate
Step 1 of 1: UDP-N-acetylglucosamine diphosphorylase (EC 2.7.7.23); glucosamine-1-phosphate N-acetyltransferase (EC 2.3.1.157). Genes: AKJ45_00585 (A0A133VBB0)
  N-acetyl-alpha-D-glucosamine 1-phosphate + UTP + H(+) = UDP-N-acetyl-alpha-D-glucosamine + diphosphate [RHEA:13509]
  alpha-D-glucosamine 1-phosphate + acetyl-CoA = N-acetyl-alpha-D-glucosamine 1-phosphate + CoA + H(+) [RHEA:13725]

Pathway: UDP-N-acetyl-alpha-D-glucosamine biosynthesis (nucleotide-sugar biosynthesis) in candidate division MSBL1 archaeon SCGC-AAA261F19.
